Pyruvate metabolism in Virgibacillus dokdonensis Marseille P2545
Subsystem of EMBL GEMs Virgibacillus dokdonensis Marseille P2545, a genome-scale metabolic model of Virgibacillus dokdonensis Marseille P2545. It holds 11 reactions and 15 genes.
The model file names no subsystems; reactions are grouped by the subsystem or pathway that their identifiers have in BiGG, VMH, KEGG or MetaCyc, so a group may be only a fragment of its pathway.

1. Acetate kinase, EC 2.7.2.15
   Acetate + ATP <=> Acetyl phosphate + ADP  (cytosol)
   Genes: WP_077703274.1

2. Phosphotransacetylase, EC 2.3.1.8
   Acetyl-CoA + Phosphate <=> Acetyl phosphate + CoA  (cytosol)
   Genes: WP_077706667.1 or WP_077706975.1

3. Acetyl-CoA synthetase, EC 6.2.1.1
   Acetate + ATP + CoA => Acetyl-CoA + AMP + Diphosphate  (cytosol)
   Genes: WP_077702132.1 or WP_077706214.1 or (WP_077702132.1 and WP_077702745.1)

4. Acetaldehyde dehydrogenase (acetylating), EC 1.2.1.10
   Acetaldehyde + CoA + NAD+ <=> Acetyl-CoA + H+ + NADH  (cytosol)
   Genes: WP_077703228.1 or WP_077705867.1

5. Acetaldehyde dehydrogenase
   Acetyl-CoA + 2 H+ + 2 NADH => CoA + Ethanol + 2 NAD+  (cytosol)
   Genes: WP_077705867.1

6. Alcohol dehydrogenase (ethanol), EC 1.1.1.71
   Ethanol + NAD+ <=> Acetaldehyde + H+ + NADH  (cytosol)
   Genes: WP_077702379.1 or WP_077703055.1 or WP_077703379.1 or WP_077705867.1

7. Alcohol dehydrogenase  reverse rxn  acetaldehyde   ethanol, EC 1.1.1.71
   Acetaldehyde + H+ + NADH => Ethanol + NAD+  (cytosol)
   Genes: WP_077703055.1 or WP_077703379.1 or WP_077705867.1

8. Succinyl-CoA:acetate CoA transferase, EC 2.8.3.18
   Acetate + Succinyl-CoA <=> Acetyl-CoA + Succinate  (cytosol)
   Genes: WP_077702250.1

9. D-Lactaldehyde NAD+ oxidoreductase (glutathione-formylating)
   Reduced glutathione + D-Lactaldehyde + NAD+ <=> H+ + (R)-S-Lactoylglutathione + NADH  (cytosol)

10. D-lactate dehydrogenase, EC 1.1.1.28
   D-Lactate + NAD+ <=> H+ + NADH + Pyruvate  (cytosol)
   Genes: WP_077703124.1 or WP_077703126.1

11. Pyruvate formate lyase, EC 2.3.1.54
   CoA + Pyruvate => Acetyl-CoA + Formate  (cytosol)
   Genes: WP_077706450.1